# Phenylalanine metabolism - Christiangramia fulva
KEGG pathway grs00360
Organism: Christiangramia fulva (Prokaryotes > Bacteria > Bacteroidota > Christiangramia)
Derived from the reference map by orthology, which does not show that the pathway is active here.
Class: Metabolism > Amino acid metabolism

Reactions
* trans-Cinnamate => cis-3-(3-Carboxyethenyl)-3,5-cyclohexadiene-1,2-diol. trans-Cinnamate + Oxygen + NADH + H+ <=> cis-3-(3-Carboxyethenyl)-3,5-cyclohexadiene-1,2-diol + NAD+ (R06783, EC 1.14.12.19). Catalysed by 3-phenylpropionate/trans-cinnamate dioxygenase ferredoxin reductase component: C7S20_03930.
* 2-Hydroxy-6-ketononatrienedioate => 2-Hydroxy-2,4-pentadienoate. 2-Hydroxy-6-ketononatrienedioate + H2O <=> 2-Hydroxy-2,4-pentadienoate + Fumarate (R06789, EC 3.7.1.14). Catalysed by 2-hydroxy-6-oxonona-2,4-dienedioate hydrolase: C7S20_01825.
* 4-Hydroxy-2-oxopentanoate => Acetaldehyde. Acetaldehyde + Pyruvate <=> 4-Hydroxy-2-oxopentanoate (R00750, EC 4.1.3.39). Catalysed by 4-hydroxy 2-oxovalerate aldolase: C7S20_17390.
* Phenylacetic acid => Phenylacetyl-CoA. ATP + Phenylacetic acid + CoA <=> AMP + Diphosphate + Phenylacetyl-CoA (R02539, EC 6.2.1.30). Catalysed by phenylacetate-CoA ligase: C7S20_14680.
* Phenylacetyl-CoA => 2-(1,2-Epoxy-1,2-dihydrophenyl)acetyl-CoA. Phenylacetyl-CoA + Oxygen + NADPH + H+ <=> 2-(1,2-Epoxy-1,2-dihydrophenyl)acetyl-CoA + H2O + NADP+ (R09838, EC 1.14.13.149). Catalysed by ring-1,2-phenylacetyl-CoA epoxidase subunit PaaE: C7S20_06035.
* (3S)-3-Hydroxyadipyl-CoA => 3-Oxoadipyl-CoA. (3S)-3-Hydroxyadipyl-CoA + NAD+ <=> 3-Oxoadipyl-CoA + NADH + H+ (R06941, EC 1.1.1.157). Catalysed by 3-hydroxybutyryl-CoA dehydrogenase: C7S20_00435.
* 2-Hydroxy-6-oxonona-2,4-diene-1,9-dioate => Succinate + 2-Hydroxy-2,4-pentadienoate. 2-Hydroxy-2,4-pentadienoate + Succinate <=> 2-Hydroxy-6-oxonona-2,4-diene-1,9-dioate + H2O (R02603, EC 3.7.1.14). Catalysed by 2-hydroxy-6-oxonona-2,4-dienedioate hydrolase: C7S20_01825.
* Phenylpropanoate => cis-3-(Carboxy-ethyl)-3,5-cyclo-hexadiene-1,2-diol. Phenylpropanoate + Oxygen + NADH + H+ <=> cis-3-(Carboxy-ethyl)-3,5-cyclo-hexadiene-1,2-diol + NAD+ (R06782, EC 1.14.12.19). Catalysed by 3-phenylpropionate/trans-cinnamate dioxygenase ferredoxin reductase component: C7S20_03930.
* Phenylpyruvate <=> L-Phenylalanine. L-Phenylalanine + 2-Oxoglutarate <=> Phenylpyruvate + L-Glutamate (R00694, EC 2.6.1.1, 2.6.1.9). Catalysed by aspartate aminotransferase: C7S20_01480, C7S20_09795; histidinol-phosphate aminotransferase: hisC (C7S20_13530).
* Phenylpyruvate => 2-Hydroxyphenylacetate. Phenylpyruvate + Oxygen <=> 2-Hydroxyphenylacetate + CO2 (R01372, EC 1.13.11.27). Catalysed by 4-hydroxyphenylpyruvate dioxygenase: hppD (C7S20_06565).
* D-Phenylalanine <=> Phenylpyruvate. D-Phenylalanine + 2-Oxoglutarate <=> Phenylpyruvate + D-Glutamate (R01582, EC 2.6.1.21). Catalysed by D-alanine transaminase: C7S20_11700.
* 2-Phenylacetamide => Phenylacetic acid. 2-Phenylacetamide + H2O <=> Phenylacetic acid + Ammonia (R02540, EC 3.5.1.4). Catalysed by amidase: C7S20_11685.
* L-Phenylalanine => 2-Phenylacetamide. L-Phenylalanine + Oxygen <=> 2-Phenylacetamide + CO2 (R00698, EC 1.11.1.21). Catalysed by catalase-peroxidase: katG (C7S20_03450).
* L-Phenylalanine => Phenethylamine. L-Phenylalanine <=> Phenethylamine + CO2 (R00699, EC 4.1.1.28). Catalysed by aromatic-L-amino-acid/L-tryptophan decarboxylase: C7S20_12450.
* Phenethylamine <=> Phenylacetaldehyde. Phenethylamine + Oxygen + H2O <=> Phenylacetaldehyde + Ammonia + Hydrogen peroxide (R02613, EC 1.4.3.4). Catalysed by monoamine oxidase: C7S20_17155.
* L-Phenylalanine => L-Tyrosine. Tetrahydrobiopterin + L-Phenylalanine + Oxygen <=> Dihydrobiopterin + L-Tyrosine + H2O (R01795, EC 1.14.16.1). Catalysed by phenylalanine-4-hydroxylase: C7S20_08820.
